Organism: Aegilops tauschii
Source: MapMan bin assignment (PLAZA 5.0)

Genes assigned to this bin (1):
- AET2Gv20936000

MapMan bin: Carbohydrate metabolism > nucleotide sugar biosynthesis > UDP-N-acetylglucosamine biosynthesis > de novo biosynthesis > UDP-N-acetylglucosamine pyrophosphorylase
Identifier: 3.13.9.1.4
Parent bin: Carbohydrate metabolism > nucleotide sugar biosynthesis > UDP-N-acetylglucosamine biosynthesis > de novo biosynthesis
